A KEGG organism pathway
Organism: Pseudomonas alvandae SWRI17 (Prokaryotes > Bacteria > other Gammaproteobacteria > Pseudomonas)
Genes are placed on KEGG's reference pathway by orthology. The organism may not use every step.

[Interactions and regulation (reference wiring, genes placed by orthology)]
- Sulfate/Thiosulfate is linked to the complex of KSS97_01880 [cysA] + cysW + cysT + KSS97_08500 [cysP] (relation type not given).
- Orthophosphate is linked to the complex of pstB + pstA + KSS97_00475 [pstC] + KSS97_19445 [pstS]/KSS97_00480 [pstS] (relation type not given).
- L-Lysine/L-Arginine/L-Ornithine is linked to the complex of KSS97_17480 [argT] + KSS97_22750 [hisQ]/KSS97_16215 [hisQ]/KSS97_17485 [hisQ] + hisM/KSS97_22755 [hisM]/KSS97_16210 [hisM] + KSS97_22765 [hisP]/KSS97_16205 [hisP] (relation type not given).
- Orthophosphoric monoester is linked to the complex of KSS97_14895 [phnC] + phnE/KSS97_14890 [phnE] + KSS97_14900 [phnD] (relation type not given).
- L-Histidine is linked to the complex of KSS97_22765 [hisP]/KSS97_16205 [hisP] + KSS97_22750 [hisQ]/KSS97_16215 [hisQ]/KSS97_17485 [hisQ] + hisM/KSS97_22755 [hisM]/KSS97_16210 [hisM] + KSS97_22745 [hisJ]/KSS97_16220 [hisJ] (relation type not given).
- Taurine is linked to the complex of tauB + tauC + tauA (relation type not given).
- Alkanesulfonate is linked to the complex of ssuB group (ssuB, KSS97_02005 [ssuB], KSS97_11160 [ssuB], KSS97_17350 [ssuB]) + ssuC group (ssuC, KSS97_02010 [ssuC], KSS97_11155 [ssuC], KSS97_17345 [ssuC]) + KSS97_27820 [ssuA] group (KSS97_27820 [ssuA], KSS97_02000 [ssuA], KSS97_11150 [ssuA], KSS97_15625 [ssuA], KSS97_17335 [ssuA], KSS97_17340 [ssuA]) (relation type not given).
- L-Glutamate/L-Aspartate is linked to the complex of KSS97_07210 [gltL] + KSS97_07220 [gltJ] + KSS97_07215 [gltK] + KSS97_07225 [gltI] (relation type not given).
- Fe3+ is linked to the complex of KSS97_07260 [afuC]/KSS97_14910 [afuC] + KSS97_27905 [afuB]/KSS97_03855 [afuB]/KSS97_14915 [afuB] + KSS97_27910 [afuA]/KSS97_03860 [afuA]/KSS97_14925 [afuA] (relation type not given).
- Molybdate is linked to the complex of modC + modB + modA (relation type not given).
- L-Cystine is linked to the complex of yecC + tcyL + tcyJ/KSS97_02240 [tcyA] (relation type not given).
- L-Amino acid is linked to the complex of KSS97_06375 [aapP] + KSS97_06370 [aapM] + KSS97_06365 [aapQ] + KSS97_06360 [aapJ] (relation type not given).
- Lipoprotein is linked to the complex of lolD + KSS97_10135 [lolC_E_F]/KSS97_10145 [lolC_E_F] (relation type not given).
- Putrescine is linked to the complex of KSS97_27750 [potI] + potA + KSS97_27765 [potF]/KSS97_27770 [potF]/KSS97_00555 [potF] + KSS97_27755 [potH] (relation type not given).
- L-Arginine/L-Ornithine is linked to the complex of KSS97_07685 [aotP] + KSS97_07675 [aotQ] + KSS97_07680 [aotM] + KSS97_06330 [aotJ] group (KSS97_06330 [aotJ], KSS97_07670 [aotJ], KSS97_10775 [aotJ], KSS97_15815 [aotJ]) (relation type not given).
- Lipopolysaccharide is linked to the complex of lptB + lptG + lptF (relation type not given).
- Heme is linked to the complex of ccmA + ccmB + KSS97_20950 [ccmC] (relation type not given).
- Maltose/Maltodextrin is linked to ugpC (relation type not given).
- Betaine/Choline/L-Proline is linked to the complex of choV/KSS97_02940 [proV] + choW/KSS97_02935 [proW] + KSS97_19130 [proX] group (KSS97_19130 [proX], KSS97_26890 [proX], KSS97_26930 [proX], KSS97_01270 [proX], KSS97_02930 [proX], KSS97_02965 [proX], KSS97_08575 [proX], KSS97_12070 [proX]) (relation type not given).
- Betaine/Choline/L-Proline is linked to the complex of KSS97_05220 [opuA] + KSS97_05225 [opuBD]/KSS97_05235 [opuBD] + KSS97_05230 [opuC] (relation type not given).
- Galactose oligosaccharide/Cyclomaltodextrin/Maltodextrin is linked to ugpC (relation type not given).
- Hydroxyproline is linked to the complex of KSS97_15465 [lhpP] + KSS97_15475 [lhpM] + KSS97_15485 [lhpO] + KSS97_15480 [lhpN] (relation type not given).
- L-Lysine/L-Arginine/L-Ornithine is linked to the complex of KSS97_02655 [putative lysine/arginine/ornithine/histidine/octopine transport system permease protein] + KSS97_02665 [putative lysine/arginine/ornithine/histidine/octopine transport system ATP-binding protein] + KSS97_02650 [putative lysine/arginine/ornithine/histidine/octopine transport system permease protein] + KSS97_02660 [putative lysine/arginine/ornithine/histidine/octopine transport system substrate-binding protein] (relation type not given).
- L-Valine/L-Leucine/L-Isoleucine is linked to the complex of KSS97_22610 [livF]/KSS97_04010 [livF]/KSS97_17295 [livF] + livG/KSS97_04005 [livG]/KSS97_17315 [livG] + livM/KSS97_22600 [livM]/KSS97_17305 [livM] + livH/KSS97_03995 [livH]/KSS97_17310 [livH] + KSS97_22590 [livK]/KSS97_03990 [livK]/KSS97_17300 [livK] (relation type not given).
- Melibiose/Raffinose/Isomaltotriose is linked to ugpC (relation type not given).
- Mannitol/D-Sorbitol is linked to the complex of ugpC + KSS97_13565 [smoG] + KSS97_13570 [smoF] + KSS97_13575 [smoE]/KSS97_15225 [smoE] (relation type not given).
- D-Methionine is linked to the complex of KSS97_01095 [metN]/KSS97_02255 [metN] + KSS97_01090 [metI]/KSS97_02250 [metI] + KSS97_01085 [metQ]/KSS97_02115 [metQ]/KSS97_02260 [metQ] (relation type not given).
- Urea is linked to the complex of urtE + urtD + urtC + urtB + urtA (relation type not given).
- Sucrose/Maltose/alpha,alpha-Trehalose is linked to ugpC (relation type not given).
- Dipeptide/Heme/5-Aminolevulinate is linked to the complex of KSS97_05265 [dppF]/KSS97_17720 [dppF] + KSS97_05270 [dppD] + KSS97_05275 [dppC] + KSS97_05280 [dppB] + KSS97_00115 [dppA] group (KSS97_00115 [dppA], KSS97_05285 [dppA], KSS97_05295 [dppA], KSS97_05300 [dppA], KSS97_05305 [dppA]) (relation type not given).
- alpha,alpha-Trehalose/Maltose is linked to the complex of ugpC + KSS97_16690 [thuG] + KSS97_16685 [thuF] + KSS97_16680 [thuE] (relation type not given).
- Cellobiose is linked to ugpC (relation type not given).
- alpha-1,5-L-Arabinobiose/alpha-1,5-L-Arabinotriose/alpha-1,5-L-Arabinotetraose is linked to ugpC (relation type not given).
- Chitobiose is linked to ugpC (relation type not given).
- Fe(III)dicitrate is linked to KSS97_16565 [fecE] (relation type not given).
- Phospholipid is linked to the complex of KSS97_05500 [mlaF] + mlaE + KSS97_05515 [mlaC] + mlaD + KSS97_05520 [mlaB] (relation type not given).
- Vitamin B12 is linked to KSS97_25780 [btuF] (relation type not given).
- D-Glucose/D-Mannose is linked to the complex of ugpC + KSS97_22450 [gtsC] + KSS97_22455 [gtsB] + KSS97_22460 [gtsA] (relation type not given).
- Zinc cation is linked to the complex of znuC/KSS97_09520 [znuC] + znuB/KSS97_09515 [znuB] + KSS97_01125 [znuA]/KSS97_09525 [znuA] (relation type not given).
- L-Arabinose is linked to the complex of araG + araH + KSS97_09125 [araF] (relation type not given).
- D-Xylose is linked to the complex of xylG + KSS97_16455 [xylH] + xylF (relation type not given).
- AI-2/D-Ribose/D-Xylose is linked to the complex of KSS97_19345 [rbsA] + KSS97_19340 [rbsC] + KSS97_19350 [rbsB]/KSS97_17040 [rbsB]/KSS97_17510 [rbsB] (relation type not given).
- myo-Inositol is linked to the complex of KSS97_12030 [inositol transport system ATP-binding protein] + KSS97_12035 [inositol transport system permease protein] + KSS97_12025 [inositol transport system substrate-binding protein]/KSS97_16500 [inositol transport system substrate-binding protein] (relation type not given).
- Glycerol is linked to the complex of KSS97_19630 [glpS] + KSS97_19615 [glpQ] + KSS97_19620 [glpP] + KSS97_19605 [glpV] + KSS97_19625 [glpT] (relation type not given).

[Genes]
- KSS97_08500: sulfate ABC transporter substrate-binding protein [K02048]
- KSS97_01865: sulfate ABC transporter substrate-binding protein [K23163]
- cysT (KSS97_01870): sulfate ABC transporter permease subunit CysT [K02046]
- cysW (KSS97_01875): sulfate ABC transporter permease subunit CysW [K02047]
- KSS97_01880: sulfate ABC transporter ATP-binding protein [K02045; EC 7.3.2.3]
- tauA (KSS97_02340): taurine ABC transporter substrate-binding protein [K15551]
- tauC (KSS97_02330): taurine ABC transporter permease TauC [K15552]
- tauB (KSS97_02335): taurine ABC transporter ATP-binding subunit [K10831; EC 7.6.2.7]
- KSS97_27820: sulfonate ABC transporter substrate-binding protein [K15553]
- KSS97_02000: ABC transporter substrate-binding protein [K15553]
- KSS97_11150: ABC transporter substrate-binding protein [K15553]
- KSS97_15625: ABC transporter substrate-binding protein [K15553]
- KSS97_17335: ABC transporter substrate-binding protein [K15553]
- KSS97_17340: aliphatic sulfonate ABC transporter substrate-binding protein [K15553]
- ssuC (KSS97_27810): aliphatic sulfonate ABC transporter permease SsuC [K15554]
- KSS97_02010: ABC transporter permease [K15554]
- KSS97_11155: ABC transporter permease [K15554]
- KSS97_17345: ABC transporter permease [K15554]
- ssuB (KSS97_27805): aliphatic sulfonates ABC transporter ATP-binding protein [K15555; EC 7.6.2.14]
- KSS97_02005: ABC transporter ATP-binding protein [K15555; EC 7.6.2.14]
- KSS97_11160: ABC transporter ATP-binding protein [K15555; EC 7.6.2.14]
- KSS97_17350: ABC transporter ATP-binding protein [K15555; EC 7.6.2.14]
- modA (KSS97_11745): molybdate ABC transporter substrate-binding protein [K02020]
- modB (KSS97_11740): molybdate ABC transporter permease subunit [K02018]
- modC (KSS97_11735): molybdenum ABC transporter ATP-binding protein [K02017; EC 7.3.2.5]
- KSS97_27910: extracellular solute-binding protein [K02012]
- KSS97_03860: extracellular solute-binding protein [K02012]
- KSS97_14925: putative 2-aminoethylphosphonate ABC transporter substrate-binding protein [K02012]
- KSS97_27905: iron ABC transporter permease [K02011]
- KSS97_03855: iron ABC transporter permease [K02011]
- KSS97_14915: putative 2-aminoethylphosphonate ABC transporter permease subunit [K02011]
- KSS97_07260: ABC transporter ATP-binding protein [K02010; EC 7.2.2.7]
- KSS97_14910: putative 2-aminoethylphosphonate ABC transporter ATP-binding protein [K02010; EC 7.2.2.7]
- KSS97_27765: polyamine ABC transporter substrate-binding protein [K11073]
- KSS97_27770: polyamine ABC transporter substrate-binding protein [K11073]
- KSS97_00555: polyamine ABC transporter substrate-binding protein [K11073]
- KSS97_27750: ABC transporter permease subunit [K11074]
- KSS97_27755: ABC transporter permease subunit [K11075]
- potA (KSS97_27760): polyamine ABC transporter ATP-binding protein [K11076; EC 7.6.2.16]
- KSS97_19130: glycine betaine ABC transporter substrate-binding protein [K02002]
- KSS97_26890: choline ABC transporter substrate-binding protein [K02002]
- KSS97_26930: choline ABC transporter substrate-binding protein [K02002]
- KSS97_01270: choline ABC transporter substrate-binding protein [K02002]
- KSS97_02930: ABC transporter substrate-binding protein [K02002]
- KSS97_02965: choline ABC transporter substrate-binding protein [K02002]
- KSS97_08575: glycine betaine ABC transporter substrate-binding protein [K02002]
- KSS97_12070: ABC transporter substrate-binding protein [K02002]
- choW (KSS97_19165): choline ABC transporter permease subunit [K02001]
- choW (KSS97_26935): choline ABC transporter permease subunit [K02001]
- KSS97_02935: proline/glycine betaine ABC transporter permease [K02001]
- choV (KSS97_19170): choline ABC transporter ATP-binding protein [K02000; EC 7.6.2.9]
- choV (KSS97_26940): choline ABC transporter ATP-binding protein [K02000; EC 7.6.2.9]
- KSS97_02940: glycine betaine/L-proline ABC transporter ATP-binding protein [K02000; EC 7.6.2.9]
- KSS97_05230: glycine betaine ABC transporter substrate-binding protein [K05845]
- KSS97_05225: ABC transporter permease [K05846]
- KSS97_05235: ABC transporter permease [K05846]
- KSS97_05220: ABC transporter ATP-binding protein [K05847; EC 7.6.2.9]
- ugpC (KSS97_13560): sn-glycerol-3-phosphate ABC transporter ATP-binding protein UgpC [K10111; EC 7.5.2.-]
- ugpC (KSS97_16695): sn-glycerol-3-phosphate ABC transporter ATP-binding protein UgpC [K10111; EC 7.5.2.-]
- ugpC (KSS97_22445): sn-glycerol-3-phosphate ABC transporter ATP-binding protein UgpC [K10112; EC 7.5.2.-]
- KSS97_13575: sugar ABC transporter substrate-binding protein [K10227]
- KSS97_15225: sugar ABC transporter substrate-binding protein [K10227]
- KSS97_13570: sugar ABC transporter permease [K10228]
- KSS97_13565: carbohydrate ABC transporter permease [K10229]
- KSS97_16680: ABC transporter substrate-binding protein [K10236]
- KSS97_16685: sugar ABC transporter permease [K10237]
- KSS97_16690: carbohydrate ABC transporter permease [K10238]
- KSS97_05515: ABC transporter substrate-binding protein [K07323]
- mlaD (KSS97_05510): outer membrane lipid asymmetry maintenance protein MlaD [K02067]
- mlaE (KSS97_05505): lipid asymmetry maintenance ABC transporter permease subunit MlaE [K02066]
- KSS97_05520: STAS domain-containing protein [K07122]
- KSS97_05500: ATP-binding cassette domain-containing protein [K02065]
- KSS97_22460: ABC transporter substrate-binding protein [K17315]
- KSS97_22455: sugar ABC transporter permease [K17316]
- KSS97_22450: carbohydrate ABC transporter permease [K17317]
- KSS97_19350: sugar ABC transporter substrate-binding protein [K10439]
- KSS97_17040: substrate-binding domain-containing protein [K10439]
- KSS97_17510: ABC transporter substrate-binding protein [K10439]
- KSS97_19340: ABC transporter permease [K10440]
- KSS97_19345: sugar ABC transporter ATP-binding protein [K10441; EC 7.5.2.7]
- rbsD (KSS97_19325): D-ribose pyranase [K06726; EC 5.4.99.62]
- KSS97_09125: substrate-binding domain-containing protein [K10537]
- araH (KSS97_09135): L-arabinose ABC transporter permease AraH [K10538]
- araG (KSS97_09130): L-arabinose ABC transporter ATP-binding protein AraG [K10539; EC 7.5.2.12]
- xylF (KSS97_16445): D-xylose ABC transporter substrate-binding protein [K10543]
- KSS97_16455: sugar ABC transporter permease [K10544]
- xylG (KSS97_16450): D-xylose ABC transporter ATP-binding protein [K10545; EC 7.5.2.10]
- KSS97_12025: sugar ABC transporter substrate-binding protein [K17213]
- KSS97_16500: sugar ABC transporter substrate-binding protein [K17213]
- KSS97_12035: ABC transporter permease [K17214]
- KSS97_12030: sugar ABC transporter ATP-binding protein [K17215]
- KSS97_19605: ABC transporter substrate-binding protein [K17321]
- KSS97_19620: sugar ABC transporter permease [K17322]
- KSS97_19615: carbohydrate ABC transporter permease [K17323]
- KSS97_19630: ABC transporter ATP-binding protein [K17324]
- KSS97_19625: ABC transporter ATP-binding protein [K17325]
- KSS97_19445: phosphate ABC transporter substrate-binding/OmpA family protein [K02040]
- KSS97_00480: phosphate ABC transporter substrate-binding protein PstS [K02040]
- KSS97_00475: ABC transporter permease subunit [K02037]
- pstA (KSS97_00470): phosphate ABC transporter permease PstA [K02038]
- pstB (KSS97_00465): phosphate ABC transporter ATP-binding protein PstB [K02036; EC 7.3.2.1]
- KSS97_14900: putative selenate ABC transporter substrate-binding protein [K02044]
- phnE (KSS97_14885): phosphonate ABC transporter, permease protein PhnE [K02042]
- KSS97_14890: ABC transporter permease subunit [K02042]
- KSS97_14895: ATP-binding cassette domain-containing protein [K02041; EC 7.3.2.2]
- KSS97_17480: ABC transporter substrate-binding protein [K10013]
- KSS97_22755: ABC transporter permease [K10015]
- KSS97_16210: ABC transporter permease [K10015]
- hisM (KSS97_17490): histidine ABC transporter permease HisM [K10015]
- KSS97_22750: ABC transporter permease [K10016]
- KSS97_16215: ABC transporter permease [K10016]
- KSS97_17485: ABC transporter permease subunit [K10016]
- KSS97_22765: ATP-binding cassette domain-containing protein [K10017; EC 7.4.2.1]
- KSS97_16205: ATP-binding cassette domain-containing protein [K10017; EC 7.4.2.1]
- KSS97_22745: transporter substrate-binding domain-containing protein [K10014]
- KSS97_16220: transporter substrate-binding domain-containing protein [K10014]
- KSS97_07225: glutamate/aspartate ABC transporter substrate-binding protein [K10001]
- KSS97_07215: ABC transporter permease subunit [K10002]
- KSS97_07220: amino acid ABC transporter permease [K10003]
- KSS97_07210: amino acid ABC transporter ATP-binding protein [K10004; EC 7.4.2.1]
- KSS97_06360: amino acid ABC transporter substrate-binding protein [K09969]
- KSS97_06365: amino acid ABC transporter permease [K09970]
- KSS97_06370: amino acid ABC transporter permease [K09971]
- KSS97_06375: amino acid ABC transporter ATP-binding protein [K09972; EC 7.4.2.1]
- KSS97_02240: transporter substrate-binding domain-containing protein [K02424]
- tcyJ (KSS97_02295): cystine ABC transporter substrate-binding protein [K02424]
- tcyL (KSS97_02290): cystine ABC transporter permease [K10009]
- yecC (KSS97_02285): L-cystine ABC transporter ATP-binding protein YecC [K10010; EC 7.4.2.1]
- KSS97_06330: ABC transporter substrate-binding protein [K10022]
- KSS97_07670: ABC transporter substrate-binding protein [K10022]
- KSS97_10775: ABC transporter substrate-binding protein [K10022]
- KSS97_15815: ABC transporter substrate-binding protein [K10022]
- KSS97_07680: ABC transporter permease [K10023]
- KSS97_07675: ABC transporter permease [K10024]
- KSS97_07685: ATP-binding cassette domain-containing protein [K10025; EC 7.4.2.1]
- KSS97_02660: ABC transporter substrate-binding protein [K23055]
- KSS97_02655: ABC transporter permease [K23056]
- KSS97_02650: ABC transporter permease [K23057]
- KSS97_02665: ABC transporter ATP-binding protein [K23058; EC 7.4.2.1]
- KSS97_15465: transporter substrate-binding domain-containing protein [K23061]
- KSS97_15475: amino acid ABC transporter permease [K23062]
- KSS97_15480: amino acid ABC transporter permease [K23063]
- KSS97_15485: amino acid ABC transporter ATP-binding protein [K23064; EC 7.4.2.1]
- KSS97_22590: branched-chain amino acid ABC transporter substrate-binding protein [K01999]
- KSS97_03990: branched-chain amino acid ABC transporter substrate-binding protein [K01999]
- KSS97_17300: ABC transporter substrate-binding protein [K01999]
- livH (KSS97_22595): high-affinity branched-chain amino acid ABC transporter permease LivH [K01997]
- KSS97_03995: branched-chain amino acid ABC transporter permease [K01997]
- KSS97_17310: branched-chain amino acid ABC transporter permease [K01997]
- KSS97_22600: high-affinity branched-chain amino acid ABC transporter permease LivM [K01998]
- livM (KSS97_04000): high-affinity branched-chain amino acid ABC transporter permease LivM [K01998]
- KSS97_17305: branched-chain amino acid ABC transporter permease [K01998]
- livG (KSS97_22605): high-affinity branched-chain amino acid ABC transporter ATP-binding protein LivG [K01995]
- KSS97_04005: ATP-binding cassette domain-containing protein [K01995]
- KSS97_17315: ABC transporter ATP-binding protein [K01995]
- KSS97_22610: ABC transporter ATP-binding protein [K01996]
- KSS97_04010: ABC transporter ATP-binding protein [K01996]
- KSS97_17295: ABC transporter ATP-binding protein [K01996]
- KSS97_01085: MetQ/NlpA family ABC transporter substrate-binding protein [K02073]
- KSS97_02115: MetQ/NlpA family ABC transporter substrate-binding protein [K02073]
- KSS97_02260: MetQ/NlpA family ABC transporter substrate-binding protein [K02073]
- KSS97_01090: ABC transporter permease [K02072]
- KSS97_02250: ABC transporter permease [K02072]
- KSS97_01095: methionine ABC transporter ATP-binding protein [K02071]
- KSS97_02255: ATP-binding cassette domain-containing protein [K02071]
- urtA (KSS97_04155): urea ABC transporter substrate-binding protein [K11959]
- urtB (KSS97_04150): urea ABC transporter permease subunit UrtB [K11960]
- urtC (KSS97_04145): urea ABC transporter permease subunit UrtC [K11961]
- urtD (KSS97_04140): urea ABC transporter ATP-binding protein UrtD [K11962]
- urtE (KSS97_04135): urea ABC transporter ATP-binding subunit UrtE [K11963]
- KSS97_00115: ABC transporter substrate-binding protein [K12368]
- KSS97_05285: ABC transporter substrate-binding protein [K12368]
- KSS97_05295: ABC transporter substrate-binding protein [K12368]
- KSS97_05300: ABC transporter substrate-binding protein [K12368]
- KSS97_05305: ABC transporter substrate-binding protein [K12368]
- KSS97_05280: ABC transporter permease subunit [K12369]
- KSS97_05275: ABC transporter permease subunit [K12370]
- KSS97_05270: ABC transporter ATP-binding protein [K12371]
- KSS97_05265: ABC transporter ATP-binding protein [K12372]
- KSS97_17720: ATP-binding cassette domain-containing protein [K12372]
- KSS97_18460: extracellular solute-binding protein [K13893]
- KSS97_12340: extracellular solute-binding protein [K13893]
- KSS97_12345: extracellular solute-binding protein [K13893]
- KSS97_18465: microcin C ABC transporter permease YejB [K13894]
- KSS97_12335: microcin C ABC transporter permease YejB [K13894]
- KSS97_18470: ABC transporter permease [K13895]
- KSS97_12330: ABC transporter permease [K13895]
- KSS97_18475: ABC transporter ATP-binding protein [K13896]
- KSS97_12325: ABC transporter ATP-binding protein [K13896]
- KSS97_16565: ABC transporter ATP-binding protein [K23184; EC 7.2.2.18]
- KSS97_25780: cobalamin-binding protein [K06858]
- KSS97_01125: zinc ABC transporter substrate-binding protein [K09815]
- KSS97_09525: metal ABC transporter substrate-binding protein [K09815]
- znuB (KSS97_01110): zinc ABC transporter permease subunit ZnuB [K09816]
- KSS97_09515: metal ABC transporter permease [K09816]
- znuC (KSS97_01115): zinc ABC transporter ATP-binding protein ZnuC [K09817; EC 7.2.2.20]
- KSS97_09520: metal ABC transporter ATP-binding protein [K09817; EC 7.2.2.20]
- KSS97_10135: lipoprotein-releasing ABC transporter permease subunit [K09808]
- KSS97_10145: lipoprotein-releasing ABC transporter permease subunit [K09808]
- lolD (KSS97_10140): lipoprotein-releasing ABC transporter ATP-binding protein LolD [K09810; EC 7.6.2.-]
- ccmD (KSS97_20945): heme exporter protein CcmD [K02196]
- KSS97_20950: heme ABC transporter permease [K02195]
- ccmB (KSS97_20955): heme exporter protein CcmB [K02194]
- ccmA (KSS97_20960): cytochrome c biogenesis heme-transporting ATPase CcmA [K02193; EC 7.6.2.5]
- lptF (KSS97_06455): LPS export ABC transporter permease LptF [K07091]
- lptG (KSS97_06460): LPS export ABC transporter permease LptG [K11720]
- lptB (KSS97_05475): LPS export ABC transporter ATP-binding protein [K06861; EC 7.5.2.5]
- KSS97_14355: ABC transporter permease [K19341]
- KSS97_14350: ABC transporter ATP-binding protein [K19340]
- ftsX (KSS97_27400): permease-like cell division protein FtsX [K09811]
- ftsE (KSS97_27405): cell division ATP-binding protein FtsE [K09812]
- msbA (KSS97_03595): lipid A export permease/ATP-binding protein MsbA [K11085; EC 7.5.2.6]
- KSS97_21515: ABC transporter ATP-binding protein/permease [K18893]
- KSS97_15065: ABC transporter ATP-binding protein/permease [K18893]
- KSS97_21370: type I secretion system permease/ATPase [K12541]
- KSS97_01985: type I secretion system permease/ATPase [K12541]
- KSS97_13765: type I secretion system permease/ATPase [K12536]
- KSS97_14295: type I secretion system permease/ATPase [K12536]
- KSS97_16070: type I secretion system permease/ATPase [K12536]
- KSS97_10530: MacB family efflux pump subunit [K05685; EC 7.6.2.-]
- KSS97_16520: cyclic peptide export ABC transporter [K06159]
- KSS97_10460: cyclic peptide export ABC transporter [K06160]
- KSS97_05335: ABC transporter ATP-binding protein/permease [K02471]

[Compounds on the reference map, across all species]
Orthophosphate; L-Glutamate; D-Glucose; Heme; Manganese; Glycine; Zinc cation; L-Alanine; L-Lysine; L-Aspartate; Glutathione; Sulfate; L-Arginine; L-Glutamine; L-Serine; Copper; L-Ornithine; L-Phenylalanine; Urea; Nitrite; Sucrose; sn-Glycerol 3-phosphate; D-Fructose; Oligopeptide; Dipeptide; Choline; Glycerol; Biotin; D-Ribose; L-Leucine; Putrescine; L-Histidine; myo-Inositol; N-Acetyl-D-glucosamine; L-Proline; L-Amino acid; D-Mannose; Cobalt ion; D-Xylose; L-Valine; Cellobiose; L-Threonine; Maltose; Adenosine; Lactose; Nitrate; Taurine; Riboflavin; L-Arabinose; HCO3-; Nickel; Inosine; Uridine; Spermidine; Thiosulfate; Deoxyguanosine; D-Galacturonate; Lipopolysaccharide; Thiamine; Xylitol; Guanosine; Mannitol; L-Isoleucine; 5-Aminolevulinate; Pectate; Cytidine; Carnitine; L-Cystine; Raffinose; Erythritol; Deoxyuridine; Deoxyadenosine; Betaine; D-Sorbitol; D-Methionine; Phospholipid; Deoxycytidine; Choline sulfate; Cyclomaltodextrin; alpha,alpha-Trehalose; Orthophosphoric monoester; Hydroxyproline; Inositol 1-phosphate; 4-Trimethylammoniobutanoate; 4-Amino-5-hydroxymethyl-2-methylpyrimidine; Sodium cation; Cyanate; D-Allose; Phthalate; Xylobiose; Bacitracin; Chitobiose; Nopaline; D-Rhamnose; Xanthosine; Lipoprotein; Maltotriose; Maltodextrin; Oleandomycin; Isomaltotriose; Digalacturonate; 2-Aminoethylphosphonate; Galactose oligosaccharide; Methyl beta-D-galactoside; (E)-4-(Trimethylammonio)but-2-enoate; Octopine; Ciprofloxacin; Melibiose; Deoxyinosine; Vitamin B12; Fe(III)hydroxamate; Fe(III)dicitrate; Fe-enterobactin; Molybdate; Norfloxacin; Capsular polysaccharide; Lipo-oligosaccharide; Teichoic acid; Hemine; Sparfloxacin; Moxifloxacin; Polymyxin B; Colistin sulfate; Fe2+; Fe3+; Alkanesulfonate; Coelichelin; AI-2; Mannopine; Nickel(2+); N-Formyl-4-amino-5-aminomethyl-2-methylpyrimidine; alpha-1,5-L-Arabinobiose; alpha-1,5-L-Arabinotriose; alpha-1,5-L-Arabinotetraose; Aldotetraouronic acid; Tungstate; D-Galactofuranose; S-Methyl-L-cysteine; Maltotetraose

Name of this pathway: ABC transporters - Pseudomonas alvandae SWRI17
KEGG pathway palv02010
Class: Environmental Information Processing > Membrane transport

The ATP-binding cassette (ABC) transporters form one of the largest known protein families, and are widespread in bacteria, archaea, and eukaryotes. They couple ATP hydrolysis to active transport of a wide variety of substrates such as ions, sugars, lipids, sterols, peptides, proteins, and drugs. The structure of a prokaryotic ABC transporter usually consists of three components; typically two integral membrane proteins each having six transmembrane segments, two peripheral proteins that bind and hydrolyze ATP, and a periplasmic (or lipoprotein) substrate-binding protein. Many of the genes for the three components form operons as in fact observed in many bacterial and archaeal genomes. On the other hand, in a typical eukaryotic ABC transporter, the membrane spanning protein and the ATP-binding protein are fused, forming a multi-domain protein with the membrane-spanning domain (MSD) and the nucleotide-binding domain (NBD).
